RNA biosynthesis > RNA polymerase II-dependent transcription > transcription initiation > TFIIh basal transcription factor complex > CAK kinase module
Davidia involucrata, MapMan bin assignment (PLAZA 5.0)

Identifier: 15.3.3.5.2
Parent bin: RNA biosynthesis > RNA polymerase II-dependent transcription > transcription initiation > TFIIh basal transcription factor complex
Child terms with annotated genes: RNA biosynthesis > RNA polymerase II-dependent transcription > transcription initiation > TFIIh basal transcription factor complex > CAK kinase module > cyclin component (1); RNA biosynthesis > RNA polymerase II-dependent transcription > transcription initiation > TFIIh basal transcription factor complex > CAK kinase module > cyclin-dependent kinase component (1); RNA biosynthesis > RNA polymerase II-dependent transcription > transcription initiation > TFIIh basal transcription factor complex > CAK kinase module > scaffolding component TFB3 (4)

RNA biosynthesis > RNA polymerase II-dependent transcription > transcription initiation > TFIIh basal transcription factor complex > CAK kinase module > cyclin component (1):
Dinv09444

RNA biosynthesis > RNA polymerase II-dependent transcription > transcription initiation > TFIIh basal transcription factor complex > CAK kinase module > cyclin-dependent kinase component (1):
Dinv10413

RNA biosynthesis > RNA polymerase II-dependent transcription > transcription initiation > TFIIh basal transcription factor complex > CAK kinase module > scaffolding component TFB3 (4):
- Dinv09756
- Dinv41344
- Dinv42823
- Dinv43277
